LPS core biosynthesis in Spongiactinospora gelatinilytica

Class: Bacterial outer membrane biogenesis. Proteins placed by automatic annotation (unreviewed entries).

Member: D-glycero-beta-D-manno-heptose 1-phosphate adenylyltransferase (EC 2.7.7.70). Genes: rfaE2 (C1I98_32500, A0A2W2FUW2), rfaE2 (C1I98_00060, A0A2W2H984)
  D-glycero-beta-D-manno-heptose 1-phosphate + ATP + H(+) = ADP-D-glycero-beta-D-manno-heptose + diphosphate [RHEA:27465]
